MapMan bin: Solute transport > carrier-mediated transport > DMT superfamily > solute transporter (UmamiT)
Species: Fragaria vesca
Database: MapMan bin assignment (PLAZA 5.0)
Identifier: 24.2.1.5
Parent bin: Solute transport > carrier-mediated transport > DMT superfamily

Genes assigned to this bin (46):
FvH4_1g12390 FvH4_1g23640 FvH4_1g24890 FvH4_1g29310 FvH4_2g13810 FvH4_2g21770 FvH4_2g26690 FvH4_2g26691 FvH4_2g26700 FvH4_2g37290 FvH4_2g38920 FvH4_4g03390 FvH4_4g03400 FvH4_4g34870 FvH4_4g34880 FvH4_5g05000 FvH4_5g10210 FvH4_5g10220 FvH4_5g10300 FvH4_5g19040 FvH4_5g30250 FvH4_5g30280 FvH4_5g30370 FvH4_5g30371 FvH4_5g33020
FvH4_5g39720 FvH4_6g08060 FvH4_6g14370 FvH4_6g39211 FvH4_6g39220 FvH4_6g50360 FvH4_6g50361 FvH4_6g50391 FvH4_6g50400 FvH4_6g50410 FvH4_6g50420 FvH4_7g04090 FvH4_7g18160 FvH4_7g19740 FvH4_7g21440 FvH4_7g21790 FvH4_7g21820 FvH4_7g27400 FvH4_7g27430 FvH4_7g27450 FvH4_7g33100
